# RNA processing > RNA surveillance > exosome complex > associated co-factor activities > exoribonuclease (RRP6L)

Organism: Punica granatum
Source: MapMan bin assignment (PLAZA 5.0)

Genes assigned to this bin (2):
- PGR042G1807
- PGR042G3011

Identifier: 16.4.1.2.1
Parent bin: RNA processing > RNA surveillance > exosome complex > associated co-factor activities
